photorespiration

Organism: Zea mays P39
Source: MaizeGDB_E2P2_P39 E2P2 pathway table (computationally predicted pathway/genome database)

Reactions in order:
1. D-ribulose-1,5-bisphosphate + dioxygen => 2-phosphoglycolate + 3-phospho-D-glycerate + 2 H+ (EC 1.13.11; RXN-961)
   no enzyme is linked to this step in the database
2. H2O + 2-phosphoglycolate => glycolate + phosphate (EC 3.1.3.18; GPH-RXN)
   enzyme: phosphoglycolate phosphatase, encoded by Zm00040ab068860, Zm00040ab441800, Zm00040ab453120
3. glycolate + dioxygen => glyoxylate + hydrogen peroxide (EC 1.1.3.15; RXN-969)
   enzyme: (S)-2-hydroxy-acid oxidase, encoded by Zm00040ab074800, Zm00040ab074810, Zm00040ab116560, Zm00040ab125010, Zm00040ab319270
4. glycine + hydroxypyruvate <=> glyoxylate + L-serine (EC 2.6.1.45; SERINE-GLYOXYLATE-AMINOTRANSFERASE-RXN)
   enzyme: serine--glyoxylate transaminase, encoded by Zm00040ab036660
5. H+ + hydroxypyruvate + NADH <=> D-glycerate + NAD+ (EC 1.1.1.29; GLYCERATE-DEHYDROGENASE-RXN)
   no enzyme is linked to this step in the database
6. D-glycerate + ATP => H+ + 3-phospho-D-glycerate + ADP (EC 2.7.1.31; GLY3KIN-RXN)
   enzyme: glycerate 3-kinase, encoded by Zm00040ab166860, Zm00040ab284630
7. glycine + a tetrahydrofolate + NAD+ => a 5,10-methylenetetrahydrofolate + ammonium + CO2 + NADH (EC 1.4.1.27; GCVMULTI-RXN)
   no enzyme is linked to this step in the database
   follows step 4
8. L-glutamate + glyoxylate <=> 2-oxoglutarate + glycine (EC 2.6.1.4; GLYCINE-AMINOTRANSFERASE-RXN)
   enzyme: glycine transaminase, encoded by Zm00040ab036660, Zm00040ab125810, Zm00040ab317520
   follows step 3
9. glycine + a 5,10-methylenetetrahydrofolate + H2O <=> L-serine + a tetrahydrofolate (EC 2.1.2.1; GLYOHMETRANS-RXN)
   enzyme: glycine hydroxymethyltransferase, encoded by Zm00040ab032150, Zm00040ab060120, Zm00040ab103470, Zm00040ab156140, Zm00040ab181140, Zm00040ab293710, Zm00040ab338530, Zm00040ab367390, Zm00040ab390080, Zm00040ab402650
   follows step 7

Genes (23): Zm00040ab068860, Zm00040ab441800, Zm00040ab453120, Zm00040ab074800, Zm00040ab074810, Zm00040ab116560, Zm00040ab125010, Zm00040ab319270, Zm00040ab036660, Zm00040ab166860, Zm00040ab284630, Zm00040ab125810, Zm00040ab317520, Zm00040ab032150, Zm00040ab060120, Zm00040ab103470, Zm00040ab156140, Zm00040ab181140, Zm00040ab293710, Zm00040ab338530, Zm00040ab367390, Zm00040ab390080, Zm00040ab402650

Identifier: PWY-181
Synonyms: C2 photorespiratory carbon oxidation cycle; PCO cycle
Pathway class: Photosynthesis
Linked pathways: glycolate -> glycolate and glyoxylate degradation II; hydrogen peroxide -> superoxide radicals degradation; 3-phospho-D-glycerate -> Calvin-Benson-Bassham cycle; D-ribulose-1,5-bisphosphate -> Calvin-Benson-Bassham cycle
Evidence in the reference record: computational

Summary (from the reference record of this pathway):
General Information: Rubisco (ribulose bisphosphate carboxylase/oxygenase) is a bifunctional enzyme that catalyzes both the carboxylation and oxygenation of D-ribulose-1,5-bisphosphate (RuBP). The carboxylation process is generally known as CO2 fixation (Calvin-Benson-Bassham cycle) whereas the oxygenation process is known as photorespiration (this pathway). Oxygenation of RuBP leads to the production of one molecule of 3-phospho-D-glycerate and one of 2-phosphoglycolate. The two substrates (O2 and CO2) are competitive with regard to rubisco, so that an increase in CO2 concentration inhibits oxygenation and vice versa. Another important factor influencing the rate of oxygenation is temperature. Photorespiration is enhanced by high temperature. The reasons for this are twofold: (i) as temperatures increase the solubility of CO2 diminishes more rapidly than that of O2 and (ii) the specificity factor (Ω) of Rubisco (which represents a measure of the relative specificity of CO2 with O2) decreases with increasing temperatures between 7°C and 35°C. Under conditions of low CO2 and high O2 concentrations, RuBP is oxidized to 3-phosphoglycerate and 2-phosphoglycolate. The latter cannot be used in the Calvin-Benson-Bassham cycle and, instead, is salvaged in the photorespiration pathway. This salvage pathway involves three types of organelles: chloroplasts, peroxisomes and mitochondria. The main features of this pathway include: (i) the conversion of two-carbon molecule, 2-phosphoglycolate, into glycine; (ii) the decarboxylation of two glycines, which generates serine, CO2 and NH3; and (iii) the conversion of the three-carbon serine into 3-phosphoglycerate, which re-enters the CO2 fixation Calvin-Benson-Bassham cycle. The first step of the pathway involves the dephosphorylation of 2-phosphoglycolate, which not only recycles Pi within the chloroplast but also prevents accumulation of 2-phosphoglycolate, a potent inhibitor of triose-P isomerase (EC 5.3.1.1). In its dephosphorylated form glycolate is exported to the cytoplasm where it is oxidized in the peroxisomes to glyoxylate. The hydrogen peroxide generated during this step is detoxified by catalases (see superoxide radicals degradation; [PMID 15012254]) in the peroxisome. Glyoxylate is then converted into glycine by two different enzymes: serine:glyoxylate aminotransferase (EC 2.6.1.45) and glutamate:glyoxylate aminotransferase (EC 2.6.1.4). The actual desired outcome is the conversion of glyoxylate into hydroxypyruvate, which is the other products of serine:glyoxylate aminotransferase (glyoxylate + L-serine ↔ hydroxypyruvate + glycine). Glycine is in fact converted into serine in the mitochondrion by glycine decarboxylase where it is extremely abundant. Glycine decarboxylase has four different subunit (P, H, T and L), which catalyze the transfer of a methylene group from glycine to tetrahydropteroyl mono-L-glutamate with the concomitant release of NH3 and CO2, and production of NADH. [Note: NH3, which is an extremely valuable resource, is efficiently refixed by glutamine synthetase (EC 6.3.1.2) in the chloroplast. Moreover, the release of CO2 during the formation of serine decreases the overall efficiency of photosynthesis.] The methylene group is then transferred to another glycine molecule to form serine by a serine hydroxylmetyltransferase (EC 2.1.2.1). Back in the peroxisome, serine is used to convert glyoxylate into hydroxypyruvate via serine:glyoxylate aminotransferase (EC 2.6.1.45) as mentioned above. The last of the peroxisome steps consists in the reduction of hydroxypyruvate into D-glycerate by an NADH-dependent hydroxypyruvate reductase. Glycerate is then redirected to the chloroplast where it is phosphorylated to 3-phospho-D-glycerate and reenters the Calvin cycle. The outcome of photorespiration is loss of CO2 and energy in photosynthetic cells. The biological function of photorespiration is not clear. One possibility is that photorespiration is necessary under conditions of high light intensity and low CO2 concentration (i.e. when stomata is closed under water stress) to dissipate excess ATP and reducing power from the photosynthesis light reactions, thus to prevent damage to the photosynthetic apparatus.
